Organism: Lineolata rhizophorae. Proteins placed by automatic annotation (unreviewed entries).

Sub-pathway: AMP from IMP
Step 1 of 2: adenylosuccinate synthase (EC 6.3.4.4). Genes: BDY21DRAFT_322296 (A0A6A6NYQ2)
  IMP + L-aspartate + GTP = N(6)-(1,2-dicarboxyethyl)-AMP + GDP + phosphate + 2 H(+) [RHEA:15753]
Step 2 of 2: adenylosuccinate lyase (EC 4.3.2.2). Genes: BDY21DRAFT_287120 (A0A6A6NZG4)
  (2S)-2-[5-amino-1-(5-phospho-beta-D-ribosyl)imidazole-4-carboxamido]succinate = 5-amino-1-(5-phospho-beta-D-ribosyl)imidazole-4-carboxamide + fumarate [RHEA:23920]
  N(6)-(1,2-dicarboxyethyl)-AMP = fumarate + AMP [RHEA:16853]

Pathway: AMP biosynthesis via de novo pathway (purine metabolism) in Lineolata rhizophorae.
